One subsystem of Gut microbiome atlas model msp_1381, a genome-scale metabolic model of Agathobaculum sp. Marseille-P4005 (metagenomic species pangenome msp_1381): 5 reactions.
The model file names no subsystems; reactions are grouped by the subsystem or pathway that their identifiers have in BiGG, VMH, KEGG or MetaCyc, so a group may be only a fragment of its pathway.

- ATP + Pyruvate + H2CO3 <=> ADP + Phosphate + Oxaloacetate + H+ in the cytosol. Pyruvate:carbon-dioxide ligase (ADP-forming) (EC 6.4.1.1), no gene assigned.
- H2O + Acetyl-CoA + Oxaloacetate => CoA + H+ + Citrate in the cytosol. Citrate oxaloacetate-lyase ((pro-3S)-CH2COO- -> acetyl-CoA) (EC 2.3.3.1, 2.3.3.3, 4.1.3.7), no gene assigned.
- NAD + Isocitrate => NADH + CO2 + 2-Oxoglutarate in the cytosol. Isocitrate:NAD+ oxidoreductase (decarboxylating) (EC 1.1.1.41, 1.1.1.286), no gene assigned.
- L-Malate <=> H2O + Fumarate in the cytosol. (S)-Malate hydro-lyase (EC 4.2.1.2), no gene assigned.
- Succinate + Q <=> Fumarate + QH2 in the cytosol. Succinate:ubiquinone oxidoreductase (EC 1.3.5.1), no gene assigned.

Subsystem: Citrate cycle (TCA cycle)